CTP biosynthesis via salvage pathway in Tindallia magadiensis

Class: Pyrimidine metabolism. Proteins placed by automatic annotation (unreviewed entries).

Sub-pathway: CTP from cytidine
Step 1 of 3: uridine/cytidine kinase (EC 2.7.1.48). Genes: udk (SAMN05192551_11216, A0A1I3H9I9)
  cytidine + ATP = CMP + ADP + H(+) [RHEA:24674]
  uridine + ATP = UMP + ADP + H(+) [RHEA:16825]
